Organism: Glycine soja
Source: PlantRegMap
Method: promoter scan with the factor's binding motif, no further support

Genes with the motif in their promoter (1031):
glysoja_000020, glysoja_000021, glysoja_000115, glysoja_000298, glysoja_000333, glysoja_000362, glysoja_000453, glysoja_000476, glysoja_000481, glysoja_000491, glysoja_000522, glysoja_000614, glysoja_000619, glysoja_000687, glysoja_000749, glysoja_000769, glysoja_000829, glysoja_000840, glysoja_000962, glysoja_000970, glysoja_001020, glysoja_001069, glysoja_001079, glysoja_001081, glysoja_001132,
glysoja_001158, glysoja_001218, glysoja_001236, glysoja_001315, glysoja_001335, glysoja_001336, glysoja_001373, glysoja_001392, glysoja_001396, glysoja_001405, glysoja_001429, glysoja_001446, glysoja_001582, glysoja_001724, glysoja_001815, glysoja_001819, glysoja_001851, glysoja_001883, glysoja_001924, glysoja_001980, glysoja_002032, glysoja_002033, glysoja_002139, glysoja_002155, glysoja_002236,
glysoja_002252, glysoja_002256, glysoja_002290, glysoja_002298, glysoja_002303, glysoja_002416, glysoja_002473, glysoja_002748, glysoja_002751, glysoja_002789, glysoja_002792, glysoja_002821, glysoja_002862, glysoja_002880, glysoja_002897, glysoja_002902, glysoja_002956, glysoja_003007, glysoja_003087, glysoja_003111, glysoja_003127, glysoja_003300, glysoja_003303, glysoja_003304, glysoja_003347,
glysoja_003402, glysoja_003493, glysoja_003518, glysoja_003523, glysoja_003525, glysoja_003555, glysoja_003597, glysoja_003644, glysoja_003648, glysoja_003684, glysoja_003708, glysoja_003717, glysoja_003798, glysoja_003942, glysoja_003948, glysoja_003999, glysoja_004017, glysoja_004044, glysoja_004094, glysoja_004111, glysoja_004139, glysoja_004211, glysoja_004228, glysoja_004252, glysoja_004301,
glysoja_004353, glysoja_004363, glysoja_004402, glysoja_004464, glysoja_004497, glysoja_004607, glysoja_004608, glysoja_004716, glysoja_004754, glysoja_004817, glysoja_004819, glysoja_004864, glysoja_004913, glysoja_004938, glysoja_004993, glysoja_005006, glysoja_005145, glysoja_005191, glysoja_005286, glysoja_005312, glysoja_005361, glysoja_005380, glysoja_005420, glysoja_005510, glysoja_005531,
glysoja_005571, glysoja_005581, glysoja_005621, glysoja_005634, glysoja_005685, glysoja_005686, glysoja_005708, glysoja_005771, glysoja_005839, glysoja_005843, glysoja_005853, glysoja_005863, glysoja_005987, glysoja_006128, glysoja_006151, glysoja_006255, glysoja_006318, glysoja_006372, glysoja_006514, glysoja_006575, glysoja_006577, glysoja_006603, glysoja_006645, glysoja_006711, glysoja_006786,
glysoja_006819, glysoja_006827, glysoja_006839, glysoja_006855, glysoja_006879, glysoja_006893, glysoja_006920, glysoja_007000, glysoja_007009, glysoja_007120, glysoja_007152, glysoja_007179, glysoja_007195, glysoja_007209, glysoja_007211, glysoja_007233, glysoja_007250, glysoja_007367, glysoja_007372, glysoja_007458, glysoja_007474, glysoja_007494, glysoja_007497, glysoja_007583, glysoja_007660,
glysoja_007782, glysoja_007884, glysoja_007900, glysoja_007948, glysoja_007956, glysoja_008001, glysoja_008061, glysoja_008079, glysoja_008091, glysoja_008123, glysoja_008182, glysoja_008206, glysoja_008390, glysoja_008435, glysoja_008437, glysoja_008463, glysoja_008492, glysoja_008499, glysoja_008519, glysoja_008535, glysoja_008614, glysoja_008848, glysoja_008870, glysoja_008910, glysoja_008953,
glysoja_008971, glysoja_009082, glysoja_009190, glysoja_009246, glysoja_009293, glysoja_009315, glysoja_009342, glysoja_009441, glysoja_009443, glysoja_009444, glysoja_009464, glysoja_009468, glysoja_009487, glysoja_009567, glysoja_009675, glysoja_009725, glysoja_009868, glysoja_009928, glysoja_009952, glysoja_009959, glysoja_009989, glysoja_010008, glysoja_010020, glysoja_010038, glysoja_010080,
glysoja_010201, glysoja_010223, glysoja_010305, glysoja_010308, glysoja_010314, glysoja_010395, glysoja_010432, glysoja_010453, glysoja_010506, glysoja_010524, glysoja_010836, glysoja_010862, glysoja_010867, glysoja_010999, glysoja_011008, glysoja_011012, glysoja_011130, glysoja_011229, glysoja_011272, glysoja_011295, glysoja_011351, glysoja_011424, glysoja_011587, glysoja_011660, glysoja_011717,
glysoja_011765, glysoja_011796, glysoja_011814, glysoja_011851, glysoja_011863, glysoja_011879, glysoja_012059, glysoja_012096, glysoja_012229, glysoja_012252, glysoja_012255, glysoja_012311, glysoja_012331, glysoja_012367, glysoja_012379, glysoja_012393, glysoja_012422, glysoja_012444, glysoja_012510, glysoja_012549, glysoja_012553, glysoja_012734, glysoja_012792, glysoja_012882, glysoja_012909,
glysoja_012915, glysoja_013067, glysoja_013092, glysoja_013266, glysoja_013280, glysoja_013310, glysoja_013399, glysoja_013400, glysoja_013440, glysoja_013458, glysoja_013507, glysoja_013525, glysoja_013623, glysoja_013650, glysoja_013672, glysoja_013795, glysoja_013797, glysoja_013806, glysoja_013814, glysoja_013900, glysoja_013922, glysoja_013983, glysoja_013992, glysoja_014026, glysoja_014068,
glysoja_014121, glysoja_014168, glysoja_014186, glysoja_014224, glysoja_014311, glysoja_014377, glysoja_014386, glysoja_014422, glysoja_014423, glysoja_014543, glysoja_014673, glysoja_014679, glysoja_014792, glysoja_014899, glysoja_014974, glysoja_015008, glysoja_015048, glysoja_015061, glysoja_015072, glysoja_015084, glysoja_015098, glysoja_015114, glysoja_015135, glysoja_015205, glysoja_015290,
glysoja_015366, glysoja_015412, glysoja_015429, glysoja_015457, glysoja_015470, glysoja_015474, glysoja_015489, glysoja_015604, glysoja_015654, glysoja_015666, glysoja_015668, glysoja_015681, glysoja_015689, glysoja_015705, glysoja_015748, glysoja_015810, glysoja_015832, glysoja_015941, glysoja_015999, glysoja_016004, glysoja_016078, glysoja_016080, glysoja_016119, glysoja_016185, glysoja_016186,
glysoja_016279, glysoja_016310, glysoja_016358, glysoja_016505, glysoja_016538, glysoja_016669, glysoja_016713, glysoja_016780, glysoja_016791, glysoja_016861, glysoja_016862, glysoja_016950, glysoja_016956, glysoja_017024, glysoja_017033, glysoja_017061, glysoja_017144, glysoja_017164, glysoja_017194, glysoja_017202, glysoja_017339, glysoja_017358, glysoja_017364, glysoja_017409, glysoja_017416,
glysoja_017474, glysoja_017575, glysoja_017594, glysoja_017604, glysoja_017655, glysoja_017683, glysoja_017756, glysoja_017866, glysoja_017914, glysoja_018053, glysoja_018054, glysoja_018115, glysoja_018183, glysoja_018204, glysoja_018269, glysoja_018375, glysoja_018393, glysoja_018432, glysoja_018493, glysoja_018517, glysoja_018541, glysoja_018542, glysoja_018805, glysoja_018851, glysoja_018896,
glysoja_018960, glysoja_019000, glysoja_019101, glysoja_019114, glysoja_019116, glysoja_019188, glysoja_019372, glysoja_019487, glysoja_019512, glysoja_019684, glysoja_019739, glysoja_019745, glysoja_019750, glysoja_019752, glysoja_019786, glysoja_019851, glysoja_019859, glysoja_019940, glysoja_019947, glysoja_019954, glysoja_019968, glysoja_020035, glysoja_020108, glysoja_020137, glysoja_020188,
glysoja_020369, glysoja_020396, glysoja_020565, glysoja_020635, glysoja_020699, glysoja_020706, glysoja_020803, glysoja_020820, glysoja_020836, glysoja_020851, glysoja_020852, glysoja_020855, glysoja_020992, glysoja_021039, glysoja_021155, glysoja_021284, glysoja_021314, glysoja_021398, glysoja_021427, glysoja_021457, glysoja_021518, glysoja_021540, glysoja_021613, glysoja_021729, glysoja_021808,
glysoja_021827, glysoja_021879, glysoja_021965, glysoja_022119, glysoja_022218, glysoja_022270, glysoja_022318, glysoja_022319, glysoja_022343, glysoja_022348, glysoja_022387, glysoja_022449, glysoja_022453, glysoja_022470, glysoja_022504, glysoja_022512, glysoja_022548, glysoja_022567, glysoja_022568, glysoja_022617, glysoja_022703, glysoja_022716, glysoja_022731, glysoja_022742, glysoja_022755,
glysoja_022776, glysoja_022778, glysoja_022854, glysoja_022904, glysoja_022917, glysoja_022984, glysoja_023023, glysoja_023069, glysoja_023080, glysoja_023106, glysoja_023132, glysoja_023136, glysoja_023311, glysoja_023375, glysoja_023398, glysoja_023432, glysoja_023451, glysoja_023452, glysoja_023456, glysoja_023490, glysoja_023497, glysoja_023509, glysoja_023534, glysoja_023535, glysoja_023541,
glysoja_023569, glysoja_023575, glysoja_023601, glysoja_023670, glysoja_023691, glysoja_023803, glysoja_023839, glysoja_023984, glysoja_024070, glysoja_024131, glysoja_024169, glysoja_024188, glysoja_024191, glysoja_024316, glysoja_024319, glysoja_024336, glysoja_024369, glysoja_024370, glysoja_024419, glysoja_024626, glysoja_024736, glysoja_024737, glysoja_024811, glysoja_024824, glysoja_024868,
glysoja_024921, glysoja_024924, glysoja_024978, glysoja_025084, glysoja_025136, glysoja_025268, glysoja_025302, glysoja_025336, glysoja_025337, glysoja_025352, glysoja_025353, glysoja_025385, glysoja_025393, glysoja_025417, glysoja_025470, glysoja_025481, glysoja_025530, glysoja_025560, glysoja_025670, glysoja_025697, glysoja_025730, glysoja_025732, glysoja_025733, glysoja_025862, glysoja_025901,
glysoja_025971, glysoja_026009, glysoja_026028, glysoja_026090, glysoja_026095, glysoja_026112, glysoja_026126, glysoja_026168, glysoja_026184, glysoja_026249, glysoja_026453, glysoja_026550, glysoja_026886, glysoja_026887, glysoja_026961, glysoja_026975, glysoja_026981, glysoja_027008, glysoja_027095, glysoja_027170, glysoja_027268, glysoja_027269, glysoja_027317, glysoja_027327, glysoja_027335,
glysoja_027364, glysoja_027375, glysoja_027460, glysoja_027562, glysoja_027584, glysoja_027586, glysoja_027596, glysoja_027664, glysoja_027700, glysoja_027703, glysoja_027715, glysoja_027743, glysoja_027841, glysoja_027875, glysoja_027914, glysoja_027956, glysoja_028038, glysoja_028092, glysoja_028137, glysoja_028180, glysoja_028240, glysoja_028247, glysoja_028267, glysoja_028273, glysoja_028427,
glysoja_028431, glysoja_028478, glysoja_028511, glysoja_028514, glysoja_028515, glysoja_028576, glysoja_028590, glysoja_028717, glysoja_028718, glysoja_028724, glysoja_028743, glysoja_028776, glysoja_028779, glysoja_028907, glysoja_028923, glysoja_028971, glysoja_029027, glysoja_029045, glysoja_029046, glysoja_029142, glysoja_029190, glysoja_029213, glysoja_029294, glysoja_029341, glysoja_029392,
glysoja_029573, glysoja_029830, glysoja_030005, glysoja_030093, glysoja_030110, glysoja_030152, glysoja_030200, glysoja_030203, glysoja_030317, glysoja_030337, glysoja_030383, glysoja_030440, glysoja_030471, glysoja_030535, glysoja_030574, glysoja_030587, glysoja_030682, glysoja_030689, glysoja_030785, glysoja_030829, glysoja_030850, glysoja_030907, glysoja_030974, glysoja_031028, glysoja_031050,
glysoja_031058, glysoja_031244, glysoja_031248, glysoja_031273, glysoja_031293, glysoja_031362, glysoja_031380, glysoja_031385, glysoja_031403, glysoja_031426, glysoja_031463, glysoja_031519, glysoja_031538, glysoja_031635, glysoja_031654, glysoja_031674, glysoja_031690, glysoja_031716, glysoja_031777, glysoja_031778, glysoja_031799, glysoja_031812, glysoja_031886, glysoja_032069, glysoja_032075,
glysoja_032202, glysoja_032389, glysoja_032406, glysoja_032548, glysoja_032554, glysoja_032622, glysoja_032689, glysoja_032722, glysoja_032760, glysoja_032840, glysoja_032849, glysoja_032859, glysoja_032906, glysoja_032926, glysoja_033024, glysoja_033116, glysoja_033178, glysoja_033187, glysoja_033202, glysoja_033208, glysoja_033222, glysoja_033317, glysoja_033461, glysoja_033463, glysoja_033533,
glysoja_033592, glysoja_033613, glysoja_033660, glysoja_033661, glysoja_033663, glysoja_033685, glysoja_033695, glysoja_033726, glysoja_033759, glysoja_033817, glysoja_033891, glysoja_033939, glysoja_034082, glysoja_034129, glysoja_034149, glysoja_034215, glysoja_034217, glysoja_034223, glysoja_034240, glysoja_034337, glysoja_034344, glysoja_034446, glysoja_034528, glysoja_034532, glysoja_034595,
glysoja_034610, glysoja_034641, glysoja_034643, glysoja_034687, glysoja_034745, glysoja_034756, glysoja_034849, glysoja_034856, glysoja_034912, glysoja_034964, glysoja_035042, glysoja_035064, glysoja_035165, glysoja_035276, glysoja_035296, glysoja_035349, glysoja_035353, glysoja_035479, glysoja_035483, glysoja_035625, glysoja_035673, glysoja_035847, glysoja_035857, glysoja_035891, glysoja_035895,
glysoja_035963, glysoja_036076, glysoja_036150, glysoja_036197, glysoja_036245, glysoja_036290, glysoja_036528, glysoja_036596, glysoja_036624, glysoja_036729, glysoja_036740, glysoja_036741, glysoja_036801, glysoja_036903, glysoja_036965, glysoja_036995, glysoja_036999, glysoja_037078, glysoja_037085, glysoja_037419, glysoja_037460, glysoja_037482, glysoja_037573, glysoja_037605, glysoja_037628,
glysoja_037662, glysoja_037683, glysoja_037754, glysoja_037867, glysoja_037911, glysoja_037921, glysoja_037933, glysoja_037977, glysoja_038045, glysoja_038144, glysoja_038174, glysoja_038219, glysoja_038273, glysoja_038334, glysoja_038391, glysoja_038392, glysoja_038402, glysoja_038457, glysoja_038469, glysoja_038539, glysoja_038548, glysoja_038600, glysoja_038687, glysoja_038726, glysoja_038750,
glysoja_038790, glysoja_038830, glysoja_038857, glysoja_038921, glysoja_039025, glysoja_039069, glysoja_039122, glysoja_039144, glysoja_039354, glysoja_039357, glysoja_039376, glysoja_039397, glysoja_039450, glysoja_039492, glysoja_039536, glysoja_039658, glysoja_039700, glysoja_039741, glysoja_039742, glysoja_039765, glysoja_039779, glysoja_039838, glysoja_039921, glysoja_039941, glysoja_039966,
glysoja_040083, glysoja_040087, glysoja_040088, glysoja_040113, glysoja_040148, glysoja_040291, glysoja_040421, glysoja_040437, glysoja_040474, glysoja_040564, glysoja_040584, glysoja_040617, glysoja_040704, glysoja_040718, glysoja_040733, glysoja_040752, glysoja_040839, glysoja_040886, glysoja_040902, glysoja_040963, glysoja_041166, glysoja_041170, glysoja_041238, glysoja_041265, glysoja_041294,
glysoja_041347, glysoja_041426, glysoja_041700, glysoja_041746, glysoja_041756, glysoja_041912, glysoja_041945, glysoja_041950, glysoja_041975, glysoja_041999, glysoja_042080, glysoja_042081, glysoja_042266, glysoja_042335, glysoja_042373, glysoja_042385, glysoja_042416, glysoja_042425, glysoja_042465, glysoja_042472, glysoja_042513, glysoja_042519, glysoja_042594, glysoja_042622, glysoja_042638,
glysoja_042639, glysoja_042647, glysoja_042660, glysoja_042701, glysoja_042809, glysoja_042877, glysoja_042965, glysoja_042982, glysoja_043051, glysoja_043109, glysoja_043142, glysoja_043155, glysoja_043162, glysoja_043185, glysoja_043241, glysoja_043313, glysoja_043329, glysoja_043397, glysoja_043436, glysoja_043457, glysoja_043502, glysoja_043573, glysoja_043632, glysoja_043684, glysoja_043689,
glysoja_043754, glysoja_043785, glysoja_043837, glysoja_043858, glysoja_043889, glysoja_043906, glysoja_043962, glysoja_044027, glysoja_044048, glysoja_044102, glysoja_044116, glysoja_044123, glysoja_044201, glysoja_044242, glysoja_044302, glysoja_044334, glysoja_044339, glysoja_044471, glysoja_044601, glysoja_044730, glysoja_044733, glysoja_044783, glysoja_044865, glysoja_044867, glysoja_044940,
glysoja_044979, glysoja_045018, glysoja_045048, glysoja_045066, glysoja_045076, glysoja_045096, glysoja_045148, glysoja_045202, glysoja_045213, glysoja_045222, glysoja_045312, glysoja_045330, glysoja_045365, glysoja_045367, glysoja_045384, glysoja_045422, glysoja_045530, glysoja_045602, glysoja_045643, glysoja_045809, glysoja_045815, glysoja_045880, glysoja_045898, glysoja_046095, glysoja_046115,
glysoja_046231, glysoja_046266, glysoja_046322, glysoja_046367, glysoja_046432, glysoja_046469, glysoja_046560, glysoja_046606, glysoja_046626, glysoja_046721, glysoja_046730, glysoja_046855, glysoja_046947, glysoja_046972, glysoja_046983, glysoja_047091, glysoja_047117, glysoja_047135, glysoja_047189, glysoja_047251, glysoja_047277, glysoja_047376, glysoja_047383, glysoja_047417, glysoja_047429,
glysoja_047452, glysoja_047484, glysoja_047528, glysoja_047541, glysoja_047557, glysoja_047606, glysoja_047608, glysoja_047659, glysoja_047746, glysoja_047756, glysoja_047809, glysoja_047858, glysoja_048057, glysoja_048211, glysoja_048213, glysoja_048225, glysoja_048266, glysoja_048402, glysoja_048444, glysoja_048574, glysoja_048651, glysoja_048661, glysoja_048676, glysoja_048748, glysoja_048757,
glysoja_048770, glysoja_048954, glysoja_048976, glysoja_048985, glysoja_049017, glysoja_049041, glysoja_049045, glysoja_049204, glysoja_049293, glysoja_049298, glysoja_049353, glysoja_049564, glysoja_049653, glysoja_049694, glysoja_049723, glysoja_049808, glysoja_049817, glysoja_049853, glysoja_049958, glysoja_049984, glysoja_050040, glysoja_050044, glysoja_050060, glysoja_050096, glysoja_050099,
glysoja_050171, glysoja_050189, glysoja_050246, glysoja_050302, glysoja_050304, glysoja_050314

Regulon: glysoja_007960 targets
